# Biosynthesis of unsaturated fatty acids - Papilio polytes (common Mormon)
KEGG pathway ppot01040
Organism: Papilio polytes (common Mormon) (Eukaryotes > Animals > Insects > Lepidoptera)
Genes are placed on KEGG's reference pathway by orthology. The organism may not use every step.
Class: Metabolism > Lipid metabolism

[beta-Oxidation, peroxisome, VLCFA (module M00861, complete in this genome)]
Step 1: (6Z,9Z,12Z,15Z,18Z,21Z)-Tetracosahexaenoyl-CoA => (2E,6Z,9Z,12Z,15Z,18Z,21Z)-Tetracosaheptaenoyl-CoA. (6Z,9Z,12Z,15Z,18Z,21Z)-Tetracosahexaenoyl-CoA + Oxygen <=> (2E,6Z,9Z,12Z,15Z,18Z,21Z)-Tetracosaheptaenoyl-CoA + Hydrogen peroxide (R07934, EC 1.3.3.6). Catalysed by acyl-CoA oxidase: Acox3 (106109082), 106109300, 106111888, 106111915, 106111916, 106111930, 106111931.
Step 2: (2E,6Z,9Z,12Z,15Z,18Z,21Z)-Tetracosaheptaenoyl-CoA => (3R,6Z,9Z,12Z,15Z,18Z,21Z)-3-Hydroxytetracosahexaenoyl-CoA. (3R,6Z,9Z,12Z,15Z,18Z,21Z)-3-Hydroxytetracosahexaenoyl-CoA <=> (2E,6Z,9Z,12Z,15Z,18Z,21Z)-Tetracosaheptaenoyl-CoA + H2O (R07935, EC 4.2.1.119). Catalysed by (3R)-3-hydroxyacyl-CoA dehydrogenase / 3a,7a,12a-trihydroxy-5b-cholest-24-enoyl-CoA hydratase / enoyl-CoA hydratase 2: Mfe2 (106102091).
Step 3: (3R,6Z,9Z,12Z,15Z,18Z,21Z)-3-Hydroxytetracosahexaenoyl-CoA => (6Z,9Z,12Z,15Z,18Z,21Z)-3-Oxotetracosahexaenoyl-CoA. (3R,6Z,9Z,12Z,15Z,18Z,21Z)-3-Hydroxytetracosahexaenoyl-CoA + NAD+ <=> (6Z,9Z,12Z,15Z,18Z,21Z)-3-Oxotetracosahexaenoyl-CoA + NADH + H+ (R07936, EC 1.1.1.-). Catalysed by (3R)-3-hydroxyacyl-CoA dehydrogenase / 3a,7a,12a-trihydroxy-5b-cholest-24-enoyl-CoA hydratase / enoyl-CoA hydratase 2: Mfe2.
Step 4: (6Z,9Z,12Z,15Z,18Z,21Z)-3-Oxotetracosahexaenoyl-CoA => (4Z,7Z,10Z,13Z,16Z,19Z)-Docosahexaenoyl-CoA. (4Z,7Z,10Z,13Z,16Z,19Z)-Docosahexaenoyl-CoA + Acetyl-CoA <=> CoA + (6Z,9Z,12Z,15Z,18Z,21Z)-3-Oxotetracosahexaenoyl-CoA (R07937, EC 2.3.1.176). Catalysed by sterol carrier protein 2: 106110763, ScpX (106110897).
Step 5: New starting compound: (6Z,9Z,12Z,15Z,18Z)-Tetracosapentaenoyl-CoA => (2E,6Z,9Z,12Z,15Z,18Z)-Tetracosahexaenoyl-CoA. (6Z,9Z,12Z,15Z,18Z)-Tetracosapentaenoyl-CoA + Oxygen <=> (2E,6Z,9Z,12Z,15Z,18Z)-Tetracosahexaenoyl-CoA + Hydrogen peroxide (R07950, EC 1.3.3.6). Catalysed by acyl-CoA oxidase: Acox3, 106109300, 106111888, 106111915, 106111916, 106111930, 106111931.
Step 6: (2E,6Z,9Z,12Z,15Z,18Z)-Tetracosahexaenoyl-CoA => (3R,6Z,9Z,12Z,15Z,18Z)-3-Hydroxytetracosapentaenoyl-CoA. (3R,6Z,9Z,12Z,15Z,18Z)-3-Hydroxytetracosapentaenoyl-CoA <=> (2E,6Z,9Z,12Z,15Z,18Z)-Tetracosahexaenoyl-CoA + H2O (R07951, EC 4.2.1.119). Catalysed by (3R)-3-hydroxyacyl-CoA dehydrogenase / 3a,7a,12a-trihydroxy-5b-cholest-24-enoyl-CoA hydratase / enoyl-CoA hydratase 2: Mfe2.
Step 7: (3R,6Z,9Z,12Z,15Z,18Z)-3-Hydroxytetracosapentaenoyl-CoA => (6Z,9Z,12Z,15Z,18Z)-3-Oxotetracosapentaenoyl-CoA. (3R,6Z,9Z,12Z,15Z,18Z)-3-Hydroxytetracosapentaenoyl-CoA + NAD+ <=> (6Z,9Z,12Z,15Z,18Z)-3-Oxotetracosapentaenoyl-CoA + NADH + H+ (R07952, EC 1.1.1.-). Catalysed by (3R)-3-hydroxyacyl-CoA dehydrogenase / 3a,7a,12a-trihydroxy-5b-cholest-24-enoyl-CoA hydratase / enoyl-CoA hydratase 2: Mfe2.
Step 8: (6Z,9Z,12Z,15Z,18Z)-3-Oxotetracosapentaenoyl-CoA => (4Z,7Z,10Z,13Z,16Z)-Docosapentaenoyl-CoA. (4Z,7Z,10Z,13Z,16Z)-Docosapentaenoyl-CoA + Acetyl-CoA <=> CoA + (6Z,9Z,12Z,15Z,18Z)-3-Oxotetracosapentaenoyl-CoA (R07953, EC 2.3.1.176). Catalysed by sterol carrier protein 2: 106110763, ScpX.

[Further reactions]
  Palmitoyl-CoA => 3-Oxostearoyl-CoA + CO2 + CoA. Malonyl-CoA + Palmitoyl-CoA <=> 3-Oxostearoyl-CoA + CoA + CO2 (R07758, EC 2.3.1.199). Catalysed by elongation of very long chain fatty acids protein 6: Baldspot (106101224).
  3-Oxostearoyl-CoA + NADPH + H+ => NADP+ + 3-Hydroxyoctadecanoyl-CoA. 3-Oxostearoyl-CoA + NADPH + H+ <=> 3-Hydroxyoctadecanoyl-CoA + NADP+ (R07759, EC 1.1.1.330). Catalysed by 17beta-estradiol 17-dehydrogenase / very-long-chain 3-oxoacyl-CoA reductase: spidey (106109691).
  3-Hydroxyoctadecanoyl-CoA => (2E)-Octadecenoyl-CoA. 3-Hydroxyoctadecanoyl-CoA <=> (2E)-Octadecenoyl-CoA + H2O (R07760, EC 4.2.1.134). Catalysed by very-long-chain (3R)-3-hydroxyacyl-CoA dehydratase: Hacd2 (106104854), Hacd1 (106108164).
  NADPH + H+ + (2E)-Octadecenoyl-CoA => Stearoyl-CoA. (2E)-Octadecenoyl-CoA + NADPH + H+ <=> Stearoyl-CoA + NADP+ (R07761, EC 1.3.1.93). Catalysed by very-long-chain enoyl-CoA reductase: Sc2 (106100594).
  Stearoyl-CoA => Oleoyl-CoA. Stearoyl-CoA + 2 Ferrocytochrome b5 + Oxygen + 2 H+ <=> Oleoyl-CoA + 2 Ferricytochrome b5 + 2 H2O (R02222, EC 1.14.19.1). Catalysed by stearoyl-CoA desaturase (Delta-9 desaturase): DESAT4 (106102006), 106102058, 106103917, 106104232, 106104723, Desat3 (106106683), 106106740, BmorPDSN (106106741), 106106758, 106106765, 106108437.
  Palmitoyl-CoA => Palmitoleoyl-CoA. Palmitoyl-CoA + 2 Ferrocytochrome b5 + Oxygen + 2 H+ <=> Palmitoleoyl-CoA + 2 Ferricytochrome b5 + 2 H2O (R12173, EC 1.14.19.1). Catalysed by stearoyl-CoA desaturase (Delta-9 desaturase): DESAT4, 106102058, 106103917, 106104232, 106104723, Desat3, 106106740, BmorPDSN, 106106758, 106106765, 106108437.

[Other genes on the map]
  106100234: elongation of very long chain fatty acids protein 4-like isoform X1 [K10249; EC 2.3.1.199]
  106103872: elongation of very long chain fatty acids protein AAEL008004-like [K10249; EC 2.3.1.199]
  106105715: elongation of very long chain fatty acids protein 4-like [K10249; EC 2.3.1.199]
  sit (106100114): elongation of very long chain fatty acids protein 7-like [K10250; EC 2.3.1.199]
  106100119: elongation of very long chain fatty acids protein AAEL008004-like isoform X1 [K10250; EC 2.3.1.199]
  106100137: elongation of very long chain fatty acids protein 7-like [K10250; EC 2.3.1.199]
  106100233: elongation of very long chain fatty acids protein 7-like [K10250; EC 2.3.1.199]
  106101473: elongation of very long chain fatty acids protein AAEL008004 isoform X1 [K10250; EC 2.3.1.199]
  106101692: elongation of very long chain fatty acids protein AAEL008004 [K10250; EC 2.3.1.199]
  Elovl7 (106102416): elongation of very long chain fatty acids protein AAEL008004-like [K10250; EC 2.3.1.199]
  106109964: inactive hydroxysteroid dehydrogenase-like protein 1 isoform X1

[Modules complete in this genome]
  Fatty acid elongation in endoplasmic reticulum (M00415)
  beta-Oxidation, peroxisome, VLCFA (M00861)
